Thiamine metabolism - Flavobacterium commune
KEGG pathway fcm00730
Organism: Flavobacterium commune (Prokaryotes > Bacteria > Bacteroidota > Flavobacterium)
Projected from a reference pathway through KEGG orthologs, so not all of it need apply to this organism.
Class: Metabolism > Metabolism of cofactors and vitamins

[Thiamine biosynthesis, prokaryotes, AIR (+ DXP/tyrosine) => TMP/TPP (module M00127, partly present)]
1) Sulfur-carrier protein => Adenylyl-[sulfur-carrier protein]. Reaction R07459. No gene is listed for this step.
2) Adenylyl-[sulfur-carrier protein] => Thiocarboxy-[sulfur-carrier protein]. Reaction R07461. No gene is listed for this step.
3) New starting compound: L-Tyrosine => Iminoglycine. L-Tyrosine + S-Adenosyl-L-methionine + Reduced acceptor <=> Iminoglycine + 4-Cresol + 5'-Deoxyadenosine + L-Methionine + Acceptor (R10246, EC 4.1.99.19). Catalysed by 2-iminoacetate synthase: BIW12_08335.
4) 1-Deoxy-D-xylulose 5-phosphate + Iminoglycine + Thiocarboxy-[sulfur-carrier protein] => 2-[(2R,5Z)-2-Carboxy-4-methylthiazol-5(2H)-ylidene]ethyl phosphate. 1-Deoxy-D-xylulose 5-phosphate + Iminoglycine + Thiocarboxy-[sulfur-carrier protein] <=> 2-[(2R,5Z)-2-Carboxy-4-methylthiazol-5(2H)-ylidene]ethyl phosphate + Sulfur-carrier protein + 2 H2O (R10247, EC 2.8.1.10). Catalysed by thiazole synthase: BIW12_08340.
5) 2-[(2R,5Z)-2-Carboxy-4-methylthiazol-5(2H)-ylidene]ethyl phosphate => 2-(2-Carboxy-4-methylthiazol-5-yl)ethyl phosphate. Reaction R09977. No gene is listed for this step.
6) New starting compound: Aminoimidazole ribotide => 4-Amino-2-methyl-5-(phosphooxymethyl)pyrimidine. Aminoimidazole ribotide + S-Adenosyl-L-methionine <=> 4-Amino-2-methyl-5-(phosphooxymethyl)pyrimidine + 5'-Deoxyadenosine + L-Methionine + Formate + CO (R03472, EC 4.1.99.17). Catalysed by phosphomethylpyrimidine synthase: BIW12_08360.
7) 4-Amino-2-methyl-5-(phosphooxymethyl)pyrimidine => 4-Amino-5-hydroxymethyl-2-methylpyrimidine diphosphate. ATP + 4-Amino-2-methyl-5-(phosphooxymethyl)pyrimidine <=> ADP + 4-Amino-5-hydroxymethyl-2-methylpyrimidine diphosphate (R04509, EC 2.7.4.7). Catalysed by hydroxymethylpyrimidine/phosphomethylpyrimidine kinase: BIW12_08350.
8) 4-Amino-5-hydroxymethyl-2-methylpyrimidine diphosphate + 2-(2-Carboxy-4-methylthiazol-5-yl)ethyl phosphate => Thiamin monophosphate. 4-Amino-5-hydroxymethyl-2-methylpyrimidine diphosphate + 2-(2-Carboxy-4-methylthiazol-5-yl)ethyl phosphate <=> Thiamin monophosphate + Diphosphate + CO2 (R10712, EC 2.5.1.3). Catalysed by thiamine-phosphate pyrophosphorylase: BIW12_08345, BIW12_08355.
9) Thiamin monophosphate => Thiamin diphosphate. ATP + Thiamin monophosphate <=> ADP + Thiamin diphosphate (R00617, EC 2.7.4.16). Catalysed by thiamine-monophosphate kinase: BIW12_07465.

[Thiamine salvage pathway, HMP/HET => TMP (module M00899, partly present)]
1) 5-(2-Hydroxyethyl)-4-methylthiazole => 4-Methyl-5-(2-phosphooxyethyl)thiazole. Reaction R04448. No gene is listed for this step.
2) New starting compound: 4-Amino-5-hydroxymethyl-2-methylpyrimidine => 4-Amino-2-methyl-5-(phosphooxymethyl)pyrimidine. ATP + 4-Amino-5-hydroxymethyl-2-methylpyrimidine <=> ADP + 4-Amino-2-methyl-5-(phosphooxymethyl)pyrimidine (R03471, EC 2.7.1.49). Catalysed by hydroxymethylpyrimidine/phosphomethylpyrimidine kinase: BIW12_08350.
3) 4-Amino-2-methyl-5-(phosphooxymethyl)pyrimidine => 4-Amino-5-hydroxymethyl-2-methylpyrimidine diphosphate. Reaction R04509 (BIW12_08350), as in step 7 of module M00127.
4) 4-Amino-5-hydroxymethyl-2-methylpyrimidine diphosphate + 4-Methyl-5-(2-phosphooxyethyl)thiazole => Thiamin monophosphate. 4-Amino-5-hydroxymethyl-2-methylpyrimidine diphosphate + 4-Methyl-5-(2-phosphooxyethyl)thiazole <=> Diphosphate + Thiamin monophosphate (R03223, EC 2.5.1.3). Catalysed by thiamine-phosphate pyrophosphorylase: BIW12_08345, BIW12_08355.

[Further reactions]
Thiamine => Thiamin diphosphate. ATP + Thiamine <=> AMP + Thiamin diphosphate (R00619, EC 2.7.6.2). Catalysed by thiamine pyrophosphokinase: BIW12_02040.
Thiamin diphosphate => Thiamin triphosphate. Thiamin diphosphate + ADP <=> Thiamin triphosphate + AMP (R11319, EC 2.7.4.3). Catalysed by adenylate kinase: BIW12_03680.
D-Glyceraldehyde 3-phosphate + Pyruvate => 1-Deoxy-D-xylulose 5-phosphate. Pyruvate + D-Glyceraldehyde 3-phosphate <=> 1-Deoxy-D-xylulose 5-phosphate + CO2 (R05636, EC 2.2.1.7). Catalysed by 1-deoxy-D-xylulose-5-phosphate synthase: BIW12_08160.
[Enzyme]-cysteine + L-Cysteine => [Enzyme]-S-sulfanylcysteine. [Enzyme]-cysteine + L-Cysteine <=> [Enzyme]-S-sulfanylcysteine + L-Alanine (R07460, EC 2.8.1.7). Catalysed by cysteine desulfurase: BIW12_14025.

[Other genes on the map]
BIW12_04075: ribosome small subunit-dependent GTPase
